HR: predicted functional interactions
Reactome functional interaction network. Organism: Homo sapiens.

HR has a predicted functional interaction (classifier score) with TBL1XR1 (0.91).